Organism: Gordonia rhizosphera NBRC 16068. Proteins placed by automatic annotation (unreviewed entries).

Sub-pathway: 2-hydroxy-3-oxobutyl phosphate from D-ribulose 5-phosphate
Step 1 of 1: 3,4-dihydroxy-2-butanone-4-phosphate synthase (EC 4.1.99.12). Genes: ribBA (GORHZ_121_00230, K6VVU9)
  D-ribulose 5-phosphate = (2S)-2-hydroxy-3-oxobutyl phosphate + formate + H(+) [RHEA:18457]
Step 1 of 1: 3,4-dihydroxy-2-butanone-4-phosphate synthase (EC 4.1.99.12); GTP cyclohydrolase II (EC 3.5.4.25). Genes: ribBA (GORHZ_026_00120, K6UYJ2), ribA (GORHZ_085_00320, K6VTC5), ribBA (GORHZ_090_00140, K6VTJ6), ribBA (GORHZ_125_01200, K6WBW2)
  D-ribulose 5-phosphate = (2S)-2-hydroxy-3-oxobutyl phosphate + formate + H(+) [RHEA:18457]
  GTP + 4 H2O = 2,5-diamino-6-hydroxy-4-(5-phosphoribosylamino)-pyrimidine + formate + 2 phosphate + 3 H(+) [RHEA:23704]

Sub-pathway: 5-amino-6-(D-ribitylamino)uracil from GTP
Step 2 of 4: diaminohydroxyphosphoribosylaminopyrimidine deaminase (EC 3.5.4.26); 5-amino-6-(5-phosphoribosylamino)uracil reductase (EC 1.1.1.193). Genes: ribD (GORHZ_090_00160, K6WDH1)
  2,5-diamino-6-hydroxy-4-(5-phosphoribosylamino)-pyrimidine + H2O + H(+) = 5-amino-6-(5-phospho-D-ribosylamino)uracil + NH4(+) [RHEA:21868]
  5-amino-6-(5-phospho-D-ribitylamino)uracil + NADP(+) = 5-amino-6-(5-phospho-D-ribosylamino)uracil + NADPH + H(+) [RHEA:17845]

Sub-pathway: riboflavin from 2-hydroxy-3-oxobutyl phosphate and 5-amino-6-(D-ribitylamino)uracil
Step 1 of 2: 6,7-dimethyl-8-ribityllumazine synthase (EC 2.5.1.78). Genes: ribH (GORHZ_090_00130, K6WUK8)
  (2S)-2-hydroxy-3-oxobutyl phosphate + 5-amino-6-(D-ribitylamino)uracil = 6,7-dimethyl-8-(1-D-ribityl)lumazine + phosphate + 2 H2O + H(+) [RHEA:26152]

Not placed at a step:
Other members. Genes: ribB (GORHZ_156_00210, K6VYN1), GORHZ_060_00080 (K6W6N8)

Pathway: riboflavin biosynthesis (cofactor biosynthesis) in Gordonia rhizosphera NBRC 16068.
